L-proline degradation into L-glutamate in Hucho hucho

Class: Amino-acid degradation. Proteins placed by automatic annotation (unreviewed entries).

Sub-pathway: L-glutamate from L-proline
Step 2 of 2: L-glutamate gamma-semialdehyde dehydrogenase (EC 1.2.1.88). Genes: ENSHHUG00000051537.1 (A0A4W5RL23), ENSHHUG00000051490.1 (A0A4W5RSZ3)
  L-glutamate 5-semialdehyde + NAD(+) + H2O = L-glutamate + NADH + 2 H(+) [RHEA:30235]
